AMP biosynthesis via de novo pathway in Commensalibacter intestini

Class: Purine metabolism. Proteins placed by automatic annotation (unreviewed entries).

Sub-pathway: AMP from IMP
Step 1 of 2: adenylosuccinate synthase (EC 6.3.4.4). Genes: purA (HK18_08165, A0A251ZUZ6)
  IMP + L-aspartate + GTP = N(6)-(1,2-dicarboxyethyl)-AMP + GDP + phosphate + 2 H(+) [RHEA:15753]
Step 2 of 2: adenylosuccinate lyase (EC 4.3.2.2). Genes: HK18_02285 (A0A251ZXK3)
  N(6)-(1,2-dicarboxyethyl)-AMP = fumarate + AMP [RHEA:16853]
  (2S)-2-[5-amino-1-(5-phospho-beta-D-ribosyl)imidazole-4-carboxamido]succinate = 5-amino-1-(5-phospho-beta-D-ribosyl)imidazole-4-carboxamide + fumarate [RHEA:23920]
